Pathway: Histidine metabolism - Malus domestica (apple)
KEGG pathway mdm00340
Organism: Malus domestica (apple) (Eukaryotes > Plants > Eudicots > Rose family)
The steps and any description are KEGG's general ones. This genome's genes are matched to them by orthology.
Class: Metabolism > Amino acid metabolism

Reactions:
- 1-(5-Phospho-D-ribosyl)-ATP => Phosphoribosyl-AMP. 1-(5-Phospho-D-ribosyl)-ATP + H2O <=> Phosphoribosyl-AMP + Diphosphate (R04035, EC 3.6.1.31). Catalysed by phosphoribosyl-AMP cyclohydrolase / phosphoribosyl-ATP pyrophosphohydrolase: 103418845.
- Phosphoribosyl-AMP => 5-(5-Phospho-D-ribosylaminoformimino)-1-(5-phosphoribosyl)-imidazole-4-carboxamide. Phosphoribosyl-AMP + H2O <=> 5-(5-Phospho-D-ribosylaminoformimino)-1-(5-phosphoribosyl)-imidazole-4-carboxamide (R04037, EC 3.5.4.19). Catalysed by phosphoribosyl-AMP cyclohydrolase / phosphoribosyl-ATP pyrophosphohydrolase: 103418845.
- 3-(Imidazol-4-yl)-2-oxopropyl phosphate <=> L-Histidinol phosphate. L-Histidinol phosphate + 2-Oxoglutarate <=> 3-(Imidazol-4-yl)-2-oxopropyl phosphate + L-Glutamate (R03243, EC 2.6.1.9). Catalysed by histidinol-phosphate aminotransferase: 103416043.
- L-Histidinol phosphate => L-Histidinol. L-Histidinol phosphate + H2O <=> L-Histidinol + Orthophosphate (R03013, EC 3.1.3.15). Catalysed by inositol-phosphate phosphatase / L-galactose 1-phosphate phosphatase / histidinol-phosphatase: 103410485, 103412081.
- L-Glutamate + L-Cysteine => gamma-L-Glutamyl-L-cysteine. ATP + L-Glutamate + L-Cysteine <=> ADP + Orthophosphate + gamma-L-Glutamyl-L-cysteine (R00894, EC 6.3.2.2). Catalysed by glutamate---cysteine ligase: 103403980, 103424413, 114825636.
- Imidazole-4-acetaldehyde => Imidazole-4-acetate. Imidazole-4-acetaldehyde + NAD+ + H2O <=> Imidazole-4-acetate + NADH + H+ (R04065, EC 1.2.1.3). Catalysed by aldehyde dehydrogenase (NAD+): 103400942, 103401089, 103401714, 103428851, 103431162, 103431350, 103437735, 103449962, 103451955, 139190320; aldehyde dehydrogenase family 7 member A1: MF-60 (103400922), 103406954.

Modules complete in this genome:
- Histidine biosynthesis, PRPP => histidine (M00026)
